Pathway: Valine, leucine and isoleucine degradation - Streptomyces cyaneochromogenes
KEGG pathway scya00280
Organism: Streptomyces cyaneochromogenes (Prokaryotes > Bacteria > Actinomycetota > Streptomyces)
The steps and any description are KEGG's general ones. This genome's genes are matched to them by orthology.
Class: Metabolism > Amino acid metabolism

Propanoyl-CoA metabolism, propanoyl-CoA => succinyl-CoA (module M00741, complete in this genome):
Step 1: Propanoyl-CoA => (S)-Methylmalonyl-CoA. ATP + Propanoyl-CoA + HCO3- <=> ADP + Orthophosphate + (S)-Methylmalonyl-CoA (R01859, EC 6.4.1.3). Catalysed by acetyl-CoA/propionyl-CoA/long-chain acyl-CoA carboxylase, biotin carboxylase, biotin carboxyl carrier protein: EJ357_29155, EJ357_34795; propionyl-CoA/long-chain acyl-CoA carboxylase carboxyl transferase subunit: EJ357_29180; acyl-CoA carboxylase epsilon subunit: EJ357_29175.
Step 2: (S)-Methylmalonyl-CoA <=> (R)-Methylmalonyl-CoA. (R)-Methylmalonyl-CoA <=> (S)-Methylmalonyl-CoA (R02765, EC 5.1.99.1). Catalysed by methylmalonyl-CoA/ethylmalonyl-CoA epimerase: mce (EJ357_31725).
Step 3: (R)-Methylmalonyl-CoA <=> Succinyl-CoA (R00833, EC 5.4.99.2). Catalysed by methylmalonyl-CoA mutase: EJ357_42855, EJ357_42860; methylmalonyl-CoA mutase, N-terminal domain: EJ357_28870.

Leucine degradation, leucine => acetoacetate + acetyl-CoA (module M00036, partly present):
Step 1: L-Leucine <=> 4-Methyl-2-oxopentanoate. L-Leucine + 2-Oxoglutarate <=> 4-Methyl-2-oxopentanoate + L-Glutamate (R01090, EC 2.6.1.42). Catalysed by branched-chain amino acid aminotransferase: EJ357_08530, EJ357_32545.
Step 2: 4-Methyl-2-oxopentanoate + Enzyme N6-(lipoyl)lysine => [Dihydrolipoyllysine-residue (2-methylpropanoyl)transferase] S-(3-methylbutanoyl)dihydrolipoyllysine. 4-Methyl-2-oxopentanoate + Thiamin diphosphate <=> 3-Methyl-1-hydroxybutyl-ThPP + CO2 (R07601, EC 1.2.4.4). Catalysed by 2-oxoisovalerate dehydrogenase E1 component subunit alpha: pdhA (EJ357_23540), pdhA (EJ357_23615); 2-oxoisovalerate dehydrogenase E1 component subunit beta: EJ357_23545, EJ357_23620; 2-oxoisovalerate dehydrogenase E1 component: EJ357_40950. Then: 3-Methyl-1-hydroxybutyl-ThPP + Enzyme N6-(lipoyl)lysine <=> [Dihydrolipoyllysine-residue (2-methylpropanoyl)transferase] S-(3-methylbutanoyl)dihydrolipoyllysine + Thiamin diphosphate (R07602, EC 1.2.4.4). Catalysed by 2-oxoisovalerate dehydrogenase E1 component subunit alpha: pdhA; 2-oxoisovalerate dehydrogenase E1 component subunit beta: EJ357_23545, EJ357_23620; 2-oxoisovalerate dehydrogenase E1 component: EJ357_40950.
Step 3: [Dihydrolipoyllysine-residue (2-methylpropanoyl)transferase] S-(3-methylbutanoyl)dihydrolipoyllysine => 3-Methylbutanoyl-CoA + Enzyme N6-(dihydrolipoyl)lysine. 3-Methylbutanoyl-CoA + Enzyme N6-(dihydrolipoyl)lysine <=> CoA + [Dihydrolipoyllysine-residue (2-methylpropanoyl)transferase] S-(3-methylbutanoyl)dihydrolipoyllysine (R04097, EC 2.3.1.168). Catalysed by 2-oxoisovalerate dehydrogenase E2 component (dihydrolipoyl transacylase): EJ357_23550, EJ357_23625.
Step 4: Enzyme N6-(dihydrolipoyl)lysine => Enzyme N6-(lipoyl)lysine. Enzyme N6-(dihydrolipoyl)lysine + NAD+ <=> Enzyme N6-(lipoyl)lysine + NADH + H+ (R07618, EC 1.8.1.4). Catalysed by dihydrolipoyl dehydrogenase: lpdA (EJ357_12825), lpdA (EJ357_39495), lpdA (EJ357_41585).
Step 5: From the product of step 3: 3-Methylbutanoyl-CoA => 3-Methylcrotonyl-CoA. 3-Methylbutanoyl-CoA + FAD <=> 3-Methylcrotonyl-CoA + FADH2 (R04095, EC 1.3.8.7). Catalysed by acyl-CoA dehydrogenase: EJ357_03110, EJ357_03115, EJ357_09565, EJ357_42630, EJ357_46190.
Step 6: 3-Methylcrotonyl-CoA => 3-Methylglutaconyl-CoA. ATP + 3-Methylcrotonyl-CoA + HCO3- <=> ADP + Orthophosphate + 3-Methylglutaconyl-CoA (R04138, EC 6.4.1.4). Catalysed by 3-methylcrotonyl-CoA carboxylase alpha subunit: EJ357_16775; 3-methylcrotonyl-CoA carboxylase beta subunit: EJ357_16770.
Step 7: 3-Methylglutaconyl-CoA <=> (S)-3-Hydroxy-3-methylglutaryl-CoA. Reaction R02085. No gene is listed for this step.
Step 8: (S)-3-Hydroxy-3-methylglutaryl-CoA => Acetoacetate. (S)-3-Hydroxy-3-methylglutaryl-CoA <=> Acetyl-CoA + Acetoacetate (R01360, EC 4.1.3.4). Catalysed by hydroxymethylglutaryl-CoA lyase: EJ357_16780.

Further reactions:
  L-Leucine <=> 4-Methyl-2-oxopentanoate. L-Leucine + H2O + NAD+ <=> 4-Methyl-2-oxopentanoate + Ammonia + NADH + H+ (R01088, EC 1.4.1.9). Catalysed by leucine dehydrogenase: EJ357_04260.
  3-Methyl-2-oxobutanoic acid + Thiamin diphosphate => 2-Methyl-1-hydroxypropyl-ThPP. 3-Methyl-2-oxobutanoic acid + Thiamin diphosphate <=> 2-Methyl-1-hydroxypropyl-ThPP + CO2 (R07599, EC 1.2.4.4). Catalysed by 2-oxoisovalerate dehydrogenase E1 component subunit alpha: pdhA; 2-oxoisovalerate dehydrogenase E1 component subunit beta: EJ357_23545, EJ357_23620; 2-oxoisovalerate dehydrogenase E1 component: EJ357_40950.
  2-Methyl-1-hydroxypropyl-ThPP + Enzyme N6-(lipoyl)lysine <=> [Dihydrolipoyllysine-residue (2-methylpropanoyl)transferase] S-(2-methylpropanoyl)dihydrolipoyllysine + Thiamin diphosphate (R07600, EC 1.2.4.4). Catalysed by 2-oxoisovalerate dehydrogenase E1 component subunit alpha: pdhA; 2-oxoisovalerate dehydrogenase E1 component subunit beta: EJ357_23545, EJ357_23620; 2-oxoisovalerate dehydrogenase E1 component: EJ357_40950.
  (S)-3-Methyl-2-oxopentanoic acid + Thiamin diphosphate => 2-Methyl-1-hydroxybutyl-ThPP. (S)-3-Methyl-2-oxopentanoic acid + Thiamin diphosphate <=> 2-Methyl-1-hydroxybutyl-ThPP + CO2 (R07603, EC 1.2.4.4). Catalysed by 2-oxoisovalerate dehydrogenase E1 component subunit alpha: pdhA; 2-oxoisovalerate dehydrogenase E1 component subunit beta: EJ357_23545, EJ357_23620; 2-oxoisovalerate dehydrogenase E1 component: EJ357_40950.
  Enzyme N6-(lipoyl)lysine + 2-Methyl-1-hydroxybutyl-ThPP => [Dihydrolipoyllysine-residue (2-methylpropanoyl)transferase] S-(2-methylbutanoyl)dihydrolipoyllysine + Thiamin diphosphate. 2-Methyl-1-hydroxybutyl-ThPP + Enzyme N6-(lipoyl)lysine <=> [Dihydrolipoyllysine-residue (2-methylpropanoyl)transferase] S-(2-methylbutanoyl)dihydrolipoyllysine + Thiamin diphosphate (R07604, EC 1.2.4.4). Catalysed by 2-oxoisovalerate dehydrogenase E1 component subunit alpha: pdhA; 2-oxoisovalerate dehydrogenase E1 component subunit beta: EJ357_23545, EJ357_23620; 2-oxoisovalerate dehydrogenase E1 component: EJ357_40950.
  [Dihydrolipoyllysine-residue (2-methylpropanoyl)transferase] S-(2-methylbutanoyl)dihydrolipoyllysine => (S)-2-Methylbutanoyl-CoA + Enzyme N6-(dihydrolipoyl)lysine. (S)-2-Methylbutanoyl-CoA + Enzyme N6-(dihydrolipoyl)lysine <=> CoA + [Dihydrolipoyllysine-residue (2-methylpropanoyl)transferase] S-(2-methylbutanoyl)dihydrolipoyllysine (R03174, EC 2.3.1.168). Catalysed by 2-oxoisovalerate dehydrogenase E2 component (dihydrolipoyl transacylase): EJ357_23550, EJ357_23625.
  (S)-2-Methylbutanoyl-CoA => 2-Methylbut-2-enoyl-CoA. (S)-2-Methylbutanoyl-CoA + Acceptor <=> 2-Methylbut-2-enoyl-CoA + Reduced acceptor (R03172, EC 1.3.8.1, 1.3.8.5, 1.3.8.7). Catalysed by butyryl-CoA dehydrogenase: EJ357_09645; acyl-CoA dehydrogenase: EJ357_03110, EJ357_03115, EJ357_09565, EJ357_42630, EJ357_46190; short-chain 2-methylacyl-CoA dehydrogenase: EJ357_16785.
  2-Methylbut-2-enoyl-CoA => (2S,3S)-3-Hydroxy-2-methylbutanoyl-CoA. (2S,3S)-3-Hydroxy-2-methylbutanoyl-CoA <=> 2-Methylbut-2-enoyl-CoA + H2O (R04204, EC 4.2.1.17). Catalysed by enoyl-CoA hydratase: EJ357_32155; 3-hydroxyacyl-CoA dehydrogenase / enoyl-CoA hydratase / 3-hydroxybutyryl-CoA epimerase: EJ357_40390.
  (2S,3S)-3-Hydroxy-2-methylbutanoyl-CoA <=> 2-Methylacetoacetyl-CoA. (2S,3S)-3-Hydroxy-2-methylbutanoyl-CoA + NAD+ <=> 2-Methylacetoacetyl-CoA + NADH + H+ (R04203, EC 1.1.1.35). Catalysed by 3-hydroxyacyl-CoA dehydrogenase / enoyl-CoA hydratase / 3-hydroxybutyryl-CoA epimerase: EJ357_40390.
  2-Methylacetoacetyl-CoA => Propanoyl-CoA + Acetyl-CoA. Propanoyl-CoA + Acetyl-CoA <=> CoA + 2-Methylacetoacetyl-CoA (R00927, EC 2.3.1.16). Catalysed by acetyl-CoA acyltransferase: EJ357_07260, EJ357_11875, EJ357_13705, EJ357_35665, EJ357_42500.
  Acetyl-CoA <=> Acetoacetyl-CoA. 2 Acetyl-CoA <=> CoA + Acetoacetyl-CoA (R00238, EC 2.3.1.16, 2.3.1.9). Catalysed by acetyl-CoA C-acetyltransferase: EJ357_11875, EJ357_13705, EJ357_42500, EJ357_05930, EJ357_18600, EJ357_31730, EJ357_40385, EJ357_44130; acetyl-CoA acyltransferase: EJ357_07260, EJ357_11875, EJ357_13705, EJ357_35665, EJ357_42500.
  [Dihydrolipoyllysine-residue (2-methylpropanoyl)transferase] S-(2-methylpropanoyl)dihydrolipoyllysine => 2-Methylpropanoyl-CoA + Enzyme N6-(dihydrolipoyl)lysine. 2-Methylpropanoyl-CoA + Enzyme N6-(dihydrolipoyl)lysine <=> CoA + [Dihydrolipoyllysine-residue (2-methylpropanoyl)transferase] S-(2-methylpropanoyl)dihydrolipoyllysine (R02662, EC 2.3.1.168). Catalysed by 2-oxoisovalerate dehydrogenase E2 component (dihydrolipoyl transacylase): EJ357_23550, EJ357_23625.
  2-Methylpropanoyl-CoA => 2-Methylprop-2-enoyl-CoA. 2-Methylpropanoyl-CoA + Acceptor <=> 2-Methylprop-2-enoyl-CoA + Reduced acceptor (R02661, EC 1.3.8.1, 1.3.8.5, 1.3.8.7). Catalysed by butyryl-CoA dehydrogenase: EJ357_09645; acyl-CoA dehydrogenase: EJ357_03110, EJ357_03115, EJ357_09565, EJ357_42630, EJ357_46190; short-chain 2-methylacyl-CoA dehydrogenase: EJ357_16785.
  2-Methylprop-2-enoyl-CoA => (S)-3-Hydroxyisobutyryl-CoA. 2-Methylprop-2-enoyl-CoA + H2O <=> (S)-3-Hydroxyisobutyryl-CoA (R04224, EC 4.2.1.17). Catalysed by enoyl-CoA hydratase: EJ357_32155; 3-hydroxyacyl-CoA dehydrogenase / enoyl-CoA hydratase / 3-hydroxybutyryl-CoA epimerase: EJ357_40390.
  (S)-3-Hydroxyisobutyrate <=> (S)-Methylmalonate semialdehyde. (S)-3-Hydroxyisobutyrate + NAD+ <=> (S)-Methylmalonate semialdehyde + NADH + H+ (R05066, EC 1.1.1.31). Catalysed by 3-hydroxyisobutyrate dehydrogenase: EJ357_35645.
  (S)-Methylmalonate semialdehyde => Methylmalonate. (S)-Methylmalonate semialdehyde + NAD+ + H2O <=> Methylmalonate + NADH + H+ (R03869, EC 1.2.1.3). Catalysed by aldehyde dehydrogenase (NAD+): EJ357_09675, EJ357_13645, EJ357_25995, EJ357_29095, EJ357_38230, EJ357_45735, EJ357_46145.
  Methylmalonate => (R)-Methylmalonyl-CoA. Methylmalonate + CoA + ATP <=> (R)-Methylmalonyl-CoA + AMP + Diphosphate (R03383, EC 6.2.1.-). Catalysed by malonyl-CoA/methylmalonyl-CoA synthetase: EJ357_14480.
  3-Methylcrotonyl-CoA <=> 3-Hydroxyisovaleryl-CoA. 3-Hydroxyisovaleryl-CoA <=> 3-Methylcrotonyl-CoA + H2O (R04137, EC 4.2.1.17). Catalysed by enoyl-CoA hydratase: EJ357_32155; 3-hydroxyacyl-CoA dehydrogenase / enoyl-CoA hydratase / 3-hydroxybutyryl-CoA epimerase: EJ357_40390.
  Acetoacetate <=> Acetoacetyl-CoA. Succinyl-CoA + Acetoacetate <=> Succinate + Acetoacetyl-CoA (R00410, EC 2.8.3.5). Catalysed by 3-oxoacid CoA-transferase subunit A: EJ357_05995, EJ357_40215; 3-oxoacid CoA-transferase subunit B: EJ357_05990, EJ357_40210.
  Acetoacetate => Acetoacetyl-CoA. ATP + Acetoacetate + CoA <=> AMP + Diphosphate + Acetoacetyl-CoA (R01357, EC 6.2.1.16). Catalysed by acetoacetyl-CoA synthetase: EJ357_07680, EJ357_34855.
  L-Valine <=> 3-Methyl-2-oxobutanoic acid. L-Valine + 2-Oxoglutarate <=> 3-Methyl-2-oxobutanoic acid + L-Glutamate (R01214, EC 2.6.1.42). Catalysed by branched-chain amino acid aminotransferase: EJ357_08530, EJ357_32545.
  L-Valine <=> 3-Methyl-2-oxobutanoic acid. L-Valine + H2O + NAD+ <=> 3-Methyl-2-oxobutanoic acid + Ammonia + NADH + H+ (R01434, EC 1.4.1.23, 1.4.1.9). Catalysed by leucine dehydrogenase: EJ357_04260; valine dehydrogenase (NAD+): EJ357_21860.
  2-Methyl-3-oxopropanoate => Propanoyl-CoA. 2-Methyl-3-oxopropanoate + CoA + NAD+ <=> Propanoyl-CoA + CO2 + NADH + H+ (R00922, EC 1.2.1.27). Catalysed by malonate-semialdehyde dehydrogenase (acetylating) / methylmalonate-semialdehyde dehydrogenase: mmsA (EJ357_16445), EJ357_41115.
  L-Isoleucine <=> (S)-3-Methyl-2-oxopentanoic acid. L-Isoleucine + 2-Oxoglutarate <=> (S)-3-Methyl-2-oxopentanoic acid + L-Glutamate (R02199, EC 2.6.1.42). Catalysed by branched-chain amino acid aminotransferase: EJ357_08530, EJ357_32545.
  L-3-Aminoisobutanoate <=> (S)-Methylmalonate semialdehyde. L-3-Aminoisobutanoate + 2-Oxoglutarate <=> (S)-Methylmalonate semialdehyde + L-Glutamate (R04188, EC 2.6.1.22). Catalysed by 4-aminobutyrate aminotransferase / (S)-3-amino-2-methylpropionate transaminase / 5-aminovalerate transaminase: gabT (EJ357_33345).

Modules complete in this genome:
  Propanoyl-CoA metabolism, propanoyl-CoA => succinyl-CoA (M00741)
